Isopentenyl diphosphate biosynthesis via mevalonate pathway in Sulfuracidifex metallicus DSM 6482 = JCM 9184

Class: Isoprenoid biosynthesis. Proteins placed by automatic annotation (unreviewed entries).

Sub-pathway: isopentenyl diphosphate from (R)-mevalonate
Step 1 of 3: mevalonate kinase (EC 2.7.1.36). Genes: mvk (GC250_02025, A0A6A9QJ63)
  (R)-mevalonate + ATP = (R)-5-phosphomevalonate + ADP + H(+) [RHEA:17065]

Not placed at a step:
Other members. Genes: GC250_06915 (A0A6A9QJJ0)
